tetrapyrrole biosynthesis I (from glutamate)

Organism: Solanum tuberosum
Source: PotatoCyc table of 20230103 (computationally predicted pathway/genome database)

Identifier: PWY-5188
Pathway class: Tetrapyrrole Biosynthesis
Part of: superpathway of heme b biosynthesis from glutamate
Linked pathways: uroporphyrinogen-III -> heme b biosynthesis II (oxygen-independent) -> siroheme biosynthesis
Evidence in the reference record: experimental

Summary (from the reference record of this pathway):
Tetrapyrroles are compounds whose molecules have four rings of the pyrrole type, generally linked together by single-atom bridges between the alpha positions of the five-membered pyrrole rings. Tetrapyrroles function as a metal-binding cofactor in many important enzymes, proteins and pigments, such as heme, chlorophyll, cobalamine (vitamin B12), siroheme, and cofator F430. The biosynthesis of all of these cofactors start in a similar manner, with the production of the intermediate uroporphyrinogen-III. This intermediate is an important branch point: its methylation directs it toward siroheme, cobalamin or cofactor F430 synthesis, while decarboxylation directs it toward the synthesis of heme and chlorophyll [PMID 14633982]. The tetrapyrrole biosynthetic pathway shown here, which starts with glutamate, is found in plants, many bacteria (including Escherichia coli), and the archaea. The bisynthetic pathway proceed proceed through the important intermediate uroporphyrinogen-III, which is a major branch point that leads to biosynthesis of different tetrapyrrole compounds.

Reactions in order:
1. a tRNAglu + L-glutamate + ATP => an L-glutamyl-[tRNAGlu] + diphosphate + AMP (EC 6.1.1.17; GLURS-RXN)
   no enzyme is linked to this step in the database
2. an L-glutamyl-[tRNAGlu] + NADPH + H+ => (S)-4-amino-5-oxopentanoate + NADP+ + a tRNAglu (EC 1.2.1.70; GLUTRNAREDUCT-RXN)
   enzyme: glutamyl-tRNA reductase, encoded by Soltu.DM.01G030350, Soltu.DM.01G045700, Soltu.DM.04G031570
3. (S)-4-amino-5-oxopentanoate => 5-aminolevulinate (EC 5.4.3.8; GSAAMINOTRANS-RXN)
   enzyme: glutamate-1-semialdehyde aminotransferase, encoded by Soltu.DM.04G005660
4. 2 5-aminolevulinate => H+ + 2 H2O + porphobilinogen (EC 4.2.1.24; PORPHOBILSYNTH-RXN)
   enzyme: porphobilinogen synthase, encoded by Soltu.DM.08G018400
5. 4 porphobilinogen + H2O => preuroporphyrinogen + 4 ammonium (EC 2.5.1.61; OHMETHYLBILANESYN-RXN)
   enzyme: hydroxymethylbilane synthase, encoded by Soltu.DM.07G028440
6. preuroporphyrinogen => uroporphyrinogen-III + H2O (EC 4.2.1.75; UROGENIIISYN-RXN)
   enzyme: uroporphyrinogen-III synthase, encoded by Soltu.DM.04G018520, Soltu.DM.04G034230

Genes (8): Soltu.DM.01G030350, Soltu.DM.01G045700, Soltu.DM.04G031570, Soltu.DM.04G005660, Soltu.DM.08G018400, Soltu.DM.07G028440, Soltu.DM.04G018520, Soltu.DM.04G034230
